Non-homologous end-joining - Chryseobacterium indologenes
KEGG pathway cio03450
Organism: Chryseobacterium indologenes (Prokaryotes > Bacteria > Bacteroidota > Chryseobacterium)
Projected from a reference pathway through KEGG orthologs, so not all of it need apply to this organism.
Class: Genetic Information Processing > Replication and repair

Nonhomologous end joining (NHEJ) eliminates DNA double-strand breaks (DSBs) by direct ligation. NHEJ involves binding of the KU heterodimer to double-stranded DNA ends, recruitment of DNA-PKcs (MRX complex in yeast), processing of ends, and recruitment of the DNA ligase IV (LIG4)-XRCC4 complex, which brings about ligation. A recent study shows that bacteria accomplish NHEJ using just two proteins (Ku and DNA ligase), whereas eukaryotes require many factors. NHEJ repairs DSBs at all stages of the cell cycle, bringing about the ligation of two DNA DSBs without the need for sequence homology, and so is error-prone.

## Genes
* CEQ15_15845: Ku protein [K10979]
* CEQ15_15850: 3'-phosphoesterase [K01971; EC 6.5.1.1]
* ligD (CEQ15_15855): DNA ligase
